MapMan bin: Vesicle trafficking > exocytic trafficking > secretory vesicle trafficking > ECHIDNA-YIP trafficking complex > component ECHIDNA
Species: Lolium perenne
Database: MapMan bin assignment (PLAZA 5.0)
Identifier: 22.5.3.2.1
Parent bin: Vesicle trafficking > exocytic trafficking > secretory vesicle trafficking > ECHIDNA-YIP trafficking complex

Genes assigned to this bin (2):
- V3.Lp_chr3_0G11502
- V3.Lp_chr1_0G4310
